# Polyketide sugar unit biosynthesis - Tenericutes bacterium MZ-XQ
KEGG pathway tbz00523
Organism: Tenericutes bacterium MZ-XQ (Prokaryotes > Bacteria > Mycoplasmatota > unclassified Tenericutes)
Projected from a reference pathway through KEGG orthologs, so not all of it need apply to this organism.
Class: Metabolism > Metabolism of terpenoids and polyketides

dTDP-L-Rha biosynthesis, Glc-1P => dTDP-L-Rha (module M00793, partly present):
(1) D-Glucose 1-phosphate => dTDP-glucose. dTTP + D-Glucose 1-phosphate <=> Diphosphate + dTDP-glucose (R02328, EC 2.7.7.24). Catalysed by glucose-1-phosphate thymidylyltransferase: BK011_02390.
(2) dTDP-glucose => dTDP-4-oxo-6-deoxy-D-glucose. dTDP-glucose <=> dTDP-4-oxo-6-deoxy-D-glucose + H2O (R06513, EC 4.2.1.46). Catalysed by dTDP-glucose 4,6-dehydratase: BK011_02385.
(3) dTDP-4-oxo-6-deoxy-D-glucose <=> dTDP-4-dehydro-beta-L-rhamnose (R06514, EC 5.1.3.13). Catalysed by dTDP-4-dehydrorhamnose 3,5-epimerase: BK011_02360.
(4) dTDP-4-dehydro-beta-L-rhamnose => dTDP-L-rhamnose. Reaction R02777. No gene is listed for this step.
